Naphthalene degradation - Erythrobacter mangrovi
KEGG pathway emv00626
Organism: Erythrobacter mangrovi (Prokaryotes > Bacteria > Alphaproteobacteria > Erythrobacter)
Genes are placed on KEGG's reference pathway by orthology. The organism may not use every step.
Only part of this genome's gene assignments is listed here.
Class: Metabolism > Xenobiotics biodegradation and metabolism

Reactions
1-Hydroxymethylnaphthalene => 1-Naphthaldehyde. 1-Hydroxymethylnaphthalene + NAD+ <=> 1-Naphthaldehyde + NADH + H+ (R06917, EC 1.1.1.1). Catalysed by S-(hydroxymethyl)glutathione dehydrogenase / alcohol dehydrogenase: HQR01_03435, HQR01_03945; alcohol dehydrogenase, propanol-preferring: HQR01_08110.
(2-Naphthyl)methanol => 2-Naphthaldehyde. (2-Naphthyl)methanol + NAD+ <=> 2-Naphthaldehyde + NADH + H+ (R06927, EC 1.1.1.1). Catalysed by S-(hydroxymethyl)glutathione dehydrogenase / alcohol dehydrogenase: HQR01_03435, HQR01_03945; alcohol dehydrogenase, propanol-preferring: HQR01_08110.
